Organism: Brevibacillus centrosporus. Proteins placed by automatic annotation (unreviewed entries).

Sub-pathway: malonyl-CoA from acetyl-CoA
Step 1 of 1: biotin carboxylase (EC 6.3.4.14). Genes: SAMN05518846_105244 (A0A1I3U2V3), SAMN05518846_109106 (A0A1I3X8K7)
  N(6)-biotinyl-L-lysyl-[protein] + hydrogencarbonate + ATP = N(6)-carboxybiotinyl-L-lysyl-[protein] + ADP + phosphate + H(+) [RHEA:13501]
Step 1 of 1: acetyl-CoA carboxytransferase (EC 2.1.3.15). Genes: accA (SAMN05518846_101229, A0A1I3L928), accD (SAMN05518846_101230, A0A1I3LA64)
  N(6)-carboxybiotinyl-L-lysyl-[protein] + acetyl-CoA = N(6)-biotinyl-L-lysyl-[protein] + malonyl-CoA [RHEA:54728]

Pathway: malonyl-CoA biosynthesis (lipid metabolism) in Brevibacillus centrosporus.
